# Lysine biosynthesis - Ancylobacter pratisalsi
KEGG pathway apra00300
Organism: Ancylobacter pratisalsi (Prokaryotes > Bacteria > Alphaproteobacteria > Ancylobacter)
Genes are placed on KEGG's reference pathway by orthology. The organism may not use every step.
Class: Metabolism > Amino acid metabolism

[Lysine biosynthesis, succinyl-DAP pathway, aspartate => lysine (module M00016, complete in this genome)]
1) L-Aspartate => 4-Phospho-L-aspartate. ATP + L-Aspartate <=> ADP + 4-Phospho-L-aspartate (R00480, EC 2.7.2.4). Catalysed by aspartate kinase: G3A50_05395.
2) 4-Phospho-L-aspartate => L-Aspartate 4-semialdehyde. L-Aspartate 4-semialdehyde + Orthophosphate + NADP+ <=> 4-Phospho-L-aspartate + NADPH + H+ (R02291, EC 1.2.1.11). Catalysed by aspartate-semialdehyde dehydrogenase: G3A50_05810.
3) L-Aspartate 4-semialdehyde => (2S,4S)-4-Hydroxy-2,3,4,5-tetrahydrodipicolinate. L-Aspartate 4-semialdehyde + Pyruvate <=> (2S,4S)-4-Hydroxy-2,3,4,5-tetrahydrodipicolinate + H2O (R10147, EC 4.3.3.7). Catalysed by 4-hydroxy-tetrahydrodipicolinate synthase: G3A50_07490, G3A50_07595, G3A50_08240, G3A50_21005, dapA (G3A50_21180).
4) (2S,4S)-4-Hydroxy-2,3,4,5-tetrahydrodipicolinate => 2,3,4,5-Tetrahydrodipicolinate. 2,3,4,5-Tetrahydrodipicolinate + NAD+ + H2O <=> (2S,4S)-4-Hydroxy-2,3,4,5-tetrahydrodipicolinate + NADH + H+ (R04198, EC 1.17.1.8). Catalysed by 4-hydroxy-tetrahydrodipicolinate reductase: dapB (G3A50_06895), G3A50_11200. Alternatively: 2,3,4,5-Tetrahydrodipicolinate + NADP+ + H2O <=> (2S,4S)-4-Hydroxy-2,3,4,5-tetrahydrodipicolinate + NADPH + H+ (R04199, EC 1.17.1.8). Catalysed by 4-hydroxy-tetrahydrodipicolinate reductase: dapB, G3A50_11200.
5) 2,3,4,5-Tetrahydrodipicolinate => N-Succinyl-2-L-amino-6-oxoheptanedioate. Succinyl-CoA + 2,3,4,5-Tetrahydrodipicolinate + H2O <=> CoA + N-Succinyl-2-L-amino-6-oxoheptanedioate (R04365, EC 2.3.1.117). Catalysed by 2,3,4,5-tetrahydropyridine-2,6-dicarboxylate N-succinyltransferase: dapD (G3A50_08965).
6) N-Succinyl-2-L-amino-6-oxoheptanedioate <=> N-Succinyl-LL-2,6-diaminoheptanedioate. N-Succinyl-LL-2,6-diaminoheptanedioate + 2-Oxoglutarate <=> N-Succinyl-2-L-amino-6-oxoheptanedioate + L-Glutamate (R04475, EC 2.6.1.17). Catalysed by acetylornithine/N-succinyldiaminopimelate aminotransferase: G3A50_12510.
7) N-Succinyl-LL-2,6-diaminoheptanedioate => LL-2,6-Diaminoheptanedioate. N-Succinyl-LL-2,6-diaminoheptanedioate + H2O <=> Succinate + LL-2,6-Diaminoheptanedioate (R02734, EC 3.5.1.18). Catalysed by succinyl-diaminopimelate desuccinylase: dapE (G3A50_08970), G3A50_19095, G3A50_20490.
8) LL-2,6-Diaminoheptanedioate <=> meso-2,6-Diaminoheptanedioate (R02735, EC 5.1.1.7). Catalysed by diaminopimelate epimerase: G3A50_14740.
9) meso-2,6-Diaminoheptanedioate => L-Lysine. meso-2,6-Diaminoheptanedioate <=> L-Lysine + CO2 (R00451, EC 4.1.1.20). Catalysed by diaminopimelate decarboxylase: lysA (G3A50_10600).

[Further reactions]
  meso-2,6-Diaminoheptanedioate => UDP-N-acetylmuramoyl-L-alanyl-gamma-D-glutamyl-meso-2,6-diaminopimelate. ATP + UDP-N-acetylmuramoyl-L-alanyl-D-glutamate + meso-2,6-Diaminoheptanedioate <=> ADP + Orthophosphate + UDP-N-acetylmuramoyl-L-alanyl-gamma-D-glutamyl-meso-2,6-diaminopimelate (R02788, EC 6.3.2.13). Catalysed by UDP-N-acetylmuramoyl-L-alanyl-D-glutamate--2,6-diaminopimelate ligase: G3A50_06855.
  UDP-N-acetylmuramoyl-L-alanyl-gamma-D-glutamyl-meso-2,6-diaminopimelate => UDP-N-acetylmuramoyl-L-alanyl-D-glutamyl-6-carboxy-L-lysyl-D-alanyl-D-alanine. ATP + UDP-N-acetylmuramoyl-L-alanyl-gamma-D-glutamyl-meso-2,6-diaminopimelate + D-Alanyl-D-alanine <=> ADP + Orthophosphate + UDP-N-acetylmuramoyl-L-alanyl-D-glutamyl-6-carboxy-L-lysyl-D-alanyl-D-alanine (R04617, EC 6.3.2.10). Catalysed by UDP-N-acetylmuramoyl-tripeptide--D-alanyl-D-alanine ligase: G3A50_06850.
  L-Homoserine <=> L-Aspartate 4-semialdehyde. L-Homoserine + NAD+ <=> L-Aspartate 4-semialdehyde + NADH + H+ (R01773, EC 1.1.1.3). Catalysed by homoserine dehydrogenase: G3A50_01110.
  L-Homoserine <=> L-Aspartate 4-semialdehyde. L-Homoserine + NADP+ <=> L-Aspartate 4-semialdehyde + NADPH + H+ (R01775, EC 1.1.1.3). Catalysed by homoserine dehydrogenase: G3A50_01110.

[Modules complete in this genome]
  Lysine biosynthesis, succinyl-DAP pathway, aspartate => lysine (M00016)
